A KEGG organism pathway
Organism: Bathycoccus prasinos (Eukaryotes > Plants > Green algae > Mamiellophyceae)
The steps and any description are KEGG's general ones. This genome's genes are matched to them by orthology.

Reaction sequence 1
Step 1: Sphingosine => Sphingosine 1-phosphate. Sphingosine + ATP <=> Sphingosine 1-phosphate + ADP (R01926, EC 2.7.1.91). Catalysed by sphingosine kinase: Bathy13g01230.
Step 2: Sphingosine 1-phosphate => Ethanolamine phosphate. Sphingosine 1-phosphate <=> Ethanolamine phosphate + Hexadecenal (R06516, EC 4.1.2.27). Catalysed by sphinganine-1-phosphate aldolase: Bathy14g01500.

Further reactions
Palmitoyl-CoA => 3-Dehydrosphinganine. Palmitoyl-CoA + L-Serine <=> 3-Dehydrosphinganine + CoA + CO2 (R01281, EC 2.3.1.50). Catalysed by serine palmitoyltransferase: Bathy01g02760.
Sphinganine => Sphinganine 1-phosphate. ATP + Sphinganine <=> ADP + Sphinganine 1-phosphate (R02976, EC 2.7.1.91). Catalysed by sphingosine kinase: Bathy13g01230.
Sphinganine 1-phosphate => Ethanolamine phosphate. Sphinganine 1-phosphate <=> Ethanolamine phosphate + Hexadecanal (R02464, EC 4.1.2.27). Catalysed by sphinganine-1-phosphate aldolase: Bathy14g01500.
Lactosylceramide => Glucosylceramide. Lactosylceramide + H2O <=> Glucosylceramide + D-Galactose (R03355, EC 3.2.1.23). Catalysed by beta-galactosidase: Bathy14g01370.

Name of this pathway: Sphingolipid metabolism - Bathycoccus prasinos
KEGG pathway bpg00600
Class: Metabolism > Lipid metabolism

Modules complete in this genome
Sphingosine degradation (M00100)
